Spliceosome - Strongylocentrotus purpuratus (purple sea urchin)
KEGG pathway spu03040
Organism: Strongylocentrotus purpuratus (purple sea urchin) (Eukaryotes > Animals > other Deuterostomes > Echinoderms)
Derived from the reference map by orthology, which does not show that the pathway is active here.
Class: Genetic Information Processing > Transcription

After transcription, eukaryotic mRNA precursors contain protein-coding exons and noncoding introns. In the following splicing, introns are excised and exons are joined by a macromolecular complex, the spliceosome. The standard spliceosome is made up of five small nuclear ribonucleoproteins (snRNPs), U1, U2, U4, U5, and U6 snRNPs, and several spliceosome-associated proteins (SAPs). Spliceosomes are not a simple stable complex, but a dynamic family of particles that assemble on the mRNA precursor and help fold it into a conformation that allows transesterification to proceed. Various spliceosome forms (e.g. A-, B- and C-complexes) have been identified.

## Genes
* 115917699: U1 spliceosomal RNA [K14276]
* 115917700: U1 spliceosomal RNA [K14276]
* 115917701: U1 spliceosomal RNA [K14276]
* 115917702: U1 spliceosomal RNA [K14276]
* 115917703: U1 spliceosomal RNA [K14276]
* 115917704: U1 spliceosomal RNA [K14276]
* 115917705: U1 spliceosomal RNA [K14276]
* 115917706: U1 spliceosomal RNA [K14276]
* 115917707: U1 spliceosomal RNA [K14276]
* 115917708: U1 spliceosomal RNA [K14276]
* 115917709: U1 spliceosomal RNA [K14276]
* 115917710: U1 spliceosomal RNA [K14276]
* 115917711: U1 spliceosomal RNA [K14276]
* 115917712: U1 spliceosomal RNA [K14276]
* 115917713: U1 spliceosomal RNA [K14276]
* 115917714: U1 spliceosomal RNA [K14276]
* 115917715: U1 spliceosomal RNA [K14276]
* 115917716: U1 spliceosomal RNA [K14276]
* 115917717: U1 spliceosomal RNA [K14276]
* 115917719: U1 spliceosomal RNA [K14276]
* 115917720: U1 spliceosomal RNA [K14276]
* 115917721: U1 spliceosomal RNA [K14276]
* 115917775: U1 spliceosomal RNA [K14276]
* 115917776: U1 spliceosomal RNA [K14276]
* 115917777: U1 spliceosomal RNA [K14276]
* 115917780: U1 spliceosomal RNA [K14276]
* 115917783: U1 spliceosomal RNA [K14276]
* 115917784: U1 spliceosomal RNA [K14276]
* 115917785: U1 spliceosomal RNA [K14276]
* 115917790: U1 spliceosomal RNA [K14276]
* 115917791: U1 spliceosomal RNA [K14276]
* 115917792: U1 spliceosomal RNA [K14276]
* 115917793: U1 spliceosomal RNA [K14276]
* 115917794: U1 spliceosomal RNA [K14276]
* 115917795: U1 spliceosomal RNA [K14276]
* 115917796: U1 spliceosomal RNA [K14276]
* 115917797: U1 spliceosomal RNA [K14276]
* 115917798: U1 spliceosomal RNA [K14276]
* 115917799: U1 spliceosomal RNA [K14276]
* 115917800: U1 spliceosomal RNA [K14276]
* 115917801: U1 spliceosomal RNA [K14276]
* 115917802: U1 spliceosomal RNA [K14276]
* 115917803: U1 spliceosomal RNA [K14276]
* 115917804: U1 spliceosomal RNA [K14276]
* 115917805: U1 spliceosomal RNA [K14276]
* 115917806: U1 spliceosomal RNA [K14276]
* 115917807: U1 spliceosomal RNA [K14276]
* 115917808: U1 spliceosomal RNA [K14276]
* 115917809: U1 spliceosomal RNA [K14276]
* 115917810: U1 spliceosomal RNA [K14276]
* 115917811: U1 spliceosomal RNA [K14276]
* 115917812: U1 spliceosomal RNA [K14276]
* 115917813: U1 spliceosomal RNA [K14276]
* 115917814: U1 spliceosomal RNA [K14276]
* 115917815: U1 spliceosomal RNA [K14276]
* 115917816: U1 spliceosomal RNA [K14276]
* 115917817: U1 spliceosomal RNA [K14276]
* 115917818: U1 spliceosomal RNA [K14276]
* 115917819: U1 spliceosomal RNA [K14276]
* 115917820: U1 spliceosomal RNA [K14276]
* 115917821: U1 spliceosomal RNA [K14276]
* 115917822: U1 spliceosomal RNA [K14276]
* 115917823: U1 spliceosomal RNA [K14276]
* 115917824: U1 spliceosomal RNA [K14276]
* 115917825: U1 spliceosomal RNA [K14276]
* 115917826: U1 spliceosomal RNA [K14276]
* 115917827: U1 spliceosomal RNA [K14276]
* 115917828: U1 spliceosomal RNA [K14276]
* 115917829: U1 spliceosomal RNA [K14276]
* 115917830: U1 spliceosomal RNA [K14276]
* 115917831: U1 spliceosomal RNA [K14276]
* 115917832: U1 spliceosomal RNA [K14276]
* 115917833: U1 spliceosomal RNA [K14276]
* 115917834: U1 spliceosomal RNA [K14276]
* 115917835: U1 spliceosomal RNA [K14276]
* 115917836: U1 spliceosomal RNA [K14276]
* 115917837: U1 spliceosomal RNA [K14276]
* 115917838: U1 spliceosomal RNA [K14276]
* 115917839: U1 spliceosomal RNA [K14276]
* 115917840: U1 spliceosomal RNA [K14276]
* 115917841: U1 spliceosomal RNA [K14276]
* 115917842: U1 spliceosomal RNA [K14276]
* 115917843: U1 spliceosomal RNA [K14276]
* 115917844: U1 spliceosomal RNA [K14276]
* 115917845: U1 spliceosomal RNA [K14276]
* 115917846: U1 spliceosomal RNA [K14276]
* 115917847: U1 spliceosomal RNA [K14276]
* 115917848: U1 spliceosomal RNA [K14276]
* 115917849: U1 spliceosomal RNA [K14276]
* 115917850: U1 spliceosomal RNA [K14276]
* 115917851: U1 spliceosomal RNA [K14276]
* 115917852: U1 spliceosomal RNA [K14276]
* 115917853: U1 spliceosomal RNA [K14276]
* 115917854: U1 spliceosomal RNA [K14276]
* 115917855: U1 spliceosomal RNA [K14276]
* 115917856: U1 spliceosomal RNA [K14276]
* 115917859: U1 spliceosomal RNA [K14276]
* 115917860: U1 spliceosomal RNA [K14276]
* 115917861: U1 spliceosomal RNA [K14276]
* U1 (548627): small nuclear RNA U1 [K14276]
* 115917698: U2 spliceosomal RNA [K14277]
* 115917722: U2 spliceosomal RNA [K14277]
* 115917723: U2 spliceosomal RNA [K14277]
* 115917726: U2 spliceosomal RNA [K14277]
* 115917727: U2 spliceosomal RNA [K14277]
* 115917728: U2 spliceosomal RNA [K14277]
* 115917729: U2 spliceosomal RNA [K14277]
* 115917730: U2 spliceosomal RNA [K14277]
* 115917731: U2 spliceosomal RNA [K14277]
* 115917732: U2 spliceosomal RNA [K14277]
* 115917733: U2 spliceosomal RNA [K14277]
* 115917734: U2 spliceosomal RNA [K14277]
* 115917735: U2 spliceosomal RNA [K14277]
* 115917736: U2 spliceosomal RNA [K14277]
* 115917737: U2 spliceosomal RNA [K14277]
* 115917738: U2 spliceosomal RNA [K14277]
* 115917739: U2 spliceosomal RNA [K14277]
* 115917740: U2 spliceosomal RNA [K14277]
* 115917741: U2 spliceosomal RNA [K14277]
* 115917742: U2 spliceosomal RNA [K14277]
* 115917743: U2 spliceosomal RNA [K14277]
* 115917744: U2 spliceosomal RNA [K14277]
* 115917745: U2 spliceosomal RNA [K14277]
* 115917746: U2 spliceosomal RNA [K14277]
* 115917747: U2 spliceosomal RNA [K14277]
* 115917748: U2 spliceosomal RNA [K14277]
* 115917749: U2 spliceosomal RNA [K14277]
* 115917750: U2 spliceosomal RNA [K14277]
* 115917751: U2 spliceosomal RNA [K14277]
* 115917752: U2 spliceosomal RNA [K14277]
* 115917753: U2 spliceosomal RNA [K14277]
* 115917754: U2 spliceosomal RNA [K14277]
* 115917755: U2 spliceosomal RNA [K14277]
* 115917756: U2 spliceosomal RNA [K14277]
* 115917757: U2 spliceosomal RNA [K14277]
* 115917758: U2 spliceosomal RNA [K14277]
* 115917759: U2 spliceosomal RNA [K14277]
* 115917760: U2 spliceosomal RNA [K14277]
* 115917761: U2 spliceosomal RNA [K14277]
* 115917762: U2 spliceosomal RNA [K14277]
* 115917763: U2 spliceosomal RNA [K14277]
* 115917764: U2 spliceosomal RNA [K14277]
* 115917765: U2 spliceosomal RNA [K14277]
* 115917766: U2 spliceosomal RNA [K14277]
* 115917768: U2 spliceosomal RNA [K14277]
* 115917770: U2 spliceosomal RNA [K14277]
* 115917772: U2 spliceosomal RNA [K14277]
* 115917773: U2 spliceosomal RNA [K14277]
* 115917779: U2 spliceosomal RNA [K14277]
* 115917781: U2 spliceosomal RNA [K14277]
* 115917786: U2 spliceosomal RNA [K14277]
* 115917787: U2 spliceosomal RNA [K14277]
* 115917788: U2 spliceosomal RNA [K14277]
* 115917789: U2 spliceosomal RNA [K14277]
* 115917857: U2 spliceosomal RNA [K14277]
* 115917862: U2 spliceosomal RNA [K14277]
* 115917863: U2 spliceosomal RNA [K14277]
* 115917864: U2 spliceosomal RNA [K14277]
* 115917865: U2 spliceosomal RNA [K14277]
* U2 (619205): RNA, U2 small nuclear [K14277]
* 115921526: U4 spliceosomal RNA [K14278]
* 115921527: U4 spliceosomal RNA [K14278]
* 115921738: U4 spliceosomal RNA [K14278]
* 115921740: U4 spliceosomal RNA [K14278]
* 115921741: U4 spliceosomal RNA [K14278]
* 115921742: U4 spliceosomal RNA [K14278]
* 115921748: U4 spliceosomal RNA [K14278]
* 115921749: U4 spliceosomal RNA [K14278]
* 115921751: U4 spliceosomal RNA [K14278]
* 115921754: U4 spliceosomal RNA [K14278]
* 115924842: U4 spliceosomal RNA [K14278]
* 115924843: U4 spliceosomal RNA [K14278]
* 115924844: U4 spliceosomal RNA [K14278]
* 115924845: U4 spliceosomal RNA [K14278]
* 115924846: U4 spliceosomal RNA [K14278]
* 115924847: U4 spliceosomal RNA [K14278]
* 115924848: U4 spliceosomal RNA [K14278]
* 115924849: U4 spliceosomal RNA [K14278]
* 115924850: U4 spliceosomal RNA [K14278]
* 115924851: U4 spliceosomal RNA [K14278]
* 115924852: U4 spliceosomal RNA [K14278]
* 115924853: U4 spliceosomal RNA [K14278]
* 115924856: U4 spliceosomal RNA [K14278]
* 115924857: U4 spliceosomal RNA [K14278]
* 115924858: U4 spliceosomal RNA [K14278]
* 115919552: U5 spliceosomal RNA [K14279]
* 115919553: U5 spliceosomal RNA [K14279]
* 115919554: U5 spliceosomal RNA [K14279]
* 115919555: U5 spliceosomal RNA [K14279]
* 115919556: U5 spliceosomal RNA [K14279]
* 115919557: U5 spliceosomal RNA [K14279]
* 115919558: U5 spliceosomal RNA [K14279]
* 115919568: U5 spliceosomal RNA [K14279]
* 115919569: U5 spliceosomal RNA [K14279]
* 115919570: U5 spliceosomal RNA [K14279]
* 115919571: U5 spliceosomal RNA [K14279]
* 115919572: U5 spliceosomal RNA [K14279]
* 115919573: U5 spliceosomal RNA [K14279]
* 115919574: U5 spliceosomal RNA [K14279]
* 115919575: U5 spliceosomal RNA [K14279]
* 115919576: U5 spliceosomal RNA [K14279]
* 115919579: U5 spliceosomal RNA [K14279]
* 115919580: U5 spliceosomal RNA [K14279]
* 115919581: U5 spliceosomal RNA [K14279]
* 115919582: U5 spliceosomal RNA [K14279]
* 115919583: U5 spliceosomal RNA [K14279]
* 115919584: U5 spliceosomal RNA [K14279]
* 115919585: U5 spliceosomal RNA [K14279]
* 115919586: U5 spliceosomal RNA [K14279]
* 115919587: U5 spliceosomal RNA [K14279]
* 115919588: U5 spliceosomal RNA [K14279]
* 115919589: U5 spliceosomal RNA [K14279]
* 115919590: U5 spliceosomal RNA [K14279]
* 115919591: U5 spliceosomal RNA [K14279]
* 115919592: U5 spliceosomal RNA [K14279]
* 115919593: U5 spliceosomal RNA [K14279]
* 115919594: U5 spliceosomal RNA [K14279]
* 115919595: U5 spliceosomal RNA [K14279]
* 115919596: U5 spliceosomal RNA [K14279]
* 115919597: U5 spliceosomal RNA [K14279]
* 115919598: U5 spliceosomal RNA [K14279]
* 115919599: U5 spliceosomal RNA [K14279]
* 115919600: U5 spliceosomal RNA [K14279]
* 115919601: U5 spliceosomal RNA [K14279]
* 115919602: U5 spliceosomal RNA [K14279]
* 115919603: U5 spliceosomal RNA [K14279]
* 115919604: U5 spliceosomal RNA [K14279]
* 115919605: U5 spliceosomal RNA [K14279]
* 115919606: U5 spliceosomal RNA [K14279]
* 115919607: U5 spliceosomal RNA [K14279]
* 115919608: U5 spliceosomal RNA [K14279]
* 115919610: U5 spliceosomal RNA [K14279]
* 115919611: U5 spliceosomal RNA [K14279]
* 115919612: U5 spliceosomal RNA [K14279]
* 115919613: U5 spliceosomal RNA [K14279]
* 115919614: U5 spliceosomal RNA [K14279]
* 115919615: U5 spliceosomal RNA [K14279]
* 115919616: U5 spliceosomal RNA [K14279]
* 115919617: U5 spliceosomal RNA [K14279]
* 115920081: U5 spliceosomal RNA [K14279]
* 115920082: U5 spliceosomal RNA [K14279]
* 115920084: U5 spliceosomal RNA [K14279]
* 115920085: U5 spliceosomal RNA [K14279]
* 115921528: U5 spliceosomal RNA [K14279]
* 115922021: U5 spliceosomal RNA [K14279]
* 115924987: U5 spliceosomal RNA [K14279]
* 115927789: U5 spliceosomal RNA [K14279]
* 115927790: U5 spliceosomal RNA [K14279]
* 115927791: U5 spliceosomal RNA [K14279]
* 115920086: U6 spliceosomal RNA [K14280]
* 115920087: U6 spliceosomal RNA [K14280]
* 115927792: U6 spliceosomal RNA [K14280]
* 115927793: U6 spliceosomal RNA [K14280]
* 115927794: U6 spliceosomal RNA [K14280]
* 115927795: U6 spliceosomal RNA [K14280]
* 115927796: U6 spliceosomal RNA [K14280]
* 115927797: U6 spliceosomal RNA [K14280]
* 115927798: U6 spliceosomal RNA [K14280]
* 115927799: U6 spliceosomal RNA [K14280]
* 115927800: U6 spliceosomal RNA [K14280]
* 115927801: U6 spliceosomal RNA [K14280]
* 115927802: U6 spliceosomal RNA [K14280]
* 115927803: U6 spliceosomal RNA [K14280]
* 115927804: U6 spliceosomal RNA [K14280]
* 115927805: U6 spliceosomal RNA [K14280]
* 115927806: U6 spliceosomal RNA [K14280]
* 115927807: U6 spliceosomal RNA [K14280]
* 115927808: U6 spliceosomal RNA [K14280]
* 115927809: U6 spliceosomal RNA [K14280]
* 115927810: U6 spliceosomal RNA [K14280]
* 115927811: U6 spliceosomal RNA [K14280]
* 115927812: U6 spliceosomal RNA [K14280]
* 115927813: U6 spliceosomal RNA [K14280]
* 115927814: U6 spliceosomal RNA [K14280]
* 115928917: U6 spliceosomal RNA [K14280]
* 115928918: U6 spliceosomal RNA [K14280]
* 115929804: U6 spliceosomal RNA [K14280]
* ddx46 (579710): probable ATP-dependent RNA helicase DDX46 isoform X1 [K12811; EC 5.6.2.7]
* 580001: spliceosome RNA helicase Ddx39b [K12812; EC 5.6.2.7]
* dhx16 (763660): pre-mRNA-splicing factor ATP-dependent RNA helicase DHX16 [K12813; EC 5.6.2.6]
* dhx38 (581380): pre-mRNA-splicing factor ATP-dependent RNA helicase PRP16 [K12815; EC 5.6.2.6]
* 115928213: pre-mRNA-processing factor 17-like [K12816]
* 584496: pre-mRNA-processing factor 17 [K12816]
* prpf18 (581040): pre-mRNA-splicing factor 18 [K12817]
* 115918780: ATP-dependent RNA helicase DHX8-like [K12818; EC 5.6.2.6]
* 594740: ATP-dependent RNA helicase DHX8 [K12818; EC 5.6.2.6]
* 105440870: pre-mRNA-splicing factor SLU7 [K12819]
* 115918625: pre-mRNA-splicing factor SLU7-like [K12819]
* 105439037: putative pre-mRNA-splicing factor ATP-dependent RNA helicase PRP1 [K12820; EC 5.6.2.6]
* PRP1 (373417): putative pre-mRNA-splicing factor ATP-dependent RNA helicase PRP1 [K12820; EC 5.6.2.6]
* 115917952: small nuclear ribonucleoprotein-associated protein B'-like [K11086]
* 581143: small nuclear ribonucleoprotein-associated protein B' [K11086]
* snrpd1 (580433): small nuclear ribonucleoprotein Sm D1 [K11087]
* snrpd2 (754356): small nuclear ribonucleoprotein Sm D2 [K11096]
* snrpd3 (105438529): small nuclear ribonucleoprotein Sm D3 [K11088]
* 100892396: small nuclear ribonucleoprotein E-like [K11097]
* 580958: small nuclear ribonucleoprotein polypeptide E-like [K11097]
* snrpf (592177): LOW QUALITY PROTEIN: small nuclear ribonucleoprotein F [K11098]
* snrpg (583159): small nuclear ribonucleoprotein G [K11099]
* snrnp70 (575726): U1 small nuclear ribonucleoprotein 70 kDa [K11093]
* 115927470: U2 small nuclear ribonucleoprotein B''-like [K11091]
* 584276: U2 small nuclear ribonucleoprotein B'' [K11091]
* snrpc (115921789): U1 small nuclear ribonucleoprotein C-like [K11095]
* 587854: pre-mRNA-processing factor 40 homolog B [K12821]
* 756926: pre-mRNA-processing factor 40 homolog B isoform X1 [K12821]
* rbm25 (581150): RNA-binding protein 25 isoform X1 [K12822]
* 578813: ATP-dependent RNA helicase dbp2 isoform X1 [K12823; EC 5.6.2.7]
* 105436972: RNA-binding protein cabeza-like isoform X1 [K13098]
* 580739: RNA-binding protein cabeza isoform X1 [K13098]
* snrpa1 (591872): U2 small nuclear ribonucleoprotein A' [K11092]
* sf3a1 (590341): splicing factor 3A subunit 1 [K12825]
* sf3a2 (576257): splicing factor 3A subunit 2 [K12826]
* sf3a3 (576681): splicing factor 3A subunit 3 [K12827]
* sf3b1 (590531): splicing factor 3B subunit 1 isoform X1 [K12828]
* sf3b2 (580638): splicing factor 3B subunit 2 isoform X1 [K12829]
* sf3b3 (762563): splicing factor 3B subunit 3 [K12830]
* sf3b4 (578904): splicing factor 3B subunit 4 [K12831]
* sf3b6 (105445701): splicing factor 3B subunit 6-like [K12833]
* 115923741: PHD finger-like domain-containing protein 5A [K12834]
* 594541: PHD finger-like domain-containing protein 5A [K12834]
* 587625: ATP-dependent RNA helicase DDX42 [K12835; EC 5.6.2.7]
* 756991: ATP-dependent RNA helicase DDX42 [K12835; EC 5.6.2.7]
* 115921160: splicing factor U2AF 35 kDa subunit-like [K12836]
* 584228: splicing factor U2AF 35 kDa subunit [K12836]
* u2af2 (588126): splicing factor U2AF 50 kDa subunit isoform X1 [K12837]
* 115918030: poly(U)-binding-splicing factor PUF60-like isoform X1 [K12838]
* 580419: poly(U)-binding-splicing factor PUF60 isoform X2 [K12838]
* 115919934: survival of motor neuron-related-splicing factor 30-like [K12839]
* 577360: survival of motor neuron-related-splicing factor 30 [K12839]
* 115919036: splicing factor 45-like [K12840]
* 592923: splicing factor 45 [K12840]
* cherp (586958): calcium homeostasis endoplasmic reticulum protein [K12841]
* u2surp (589574): U2 snRNP-associated SURP motif-containing protein [K12842]
* 115919051: U6 snRNA-associated Sm-like protein LSm2 [K12621]
* 587779: U6 snRNA-associated Sm-like protein LSm2 [K12621]
* lsm3 (581166): U6 snRNA-associated Sm-like protein LSm3 [K12622]
* lsm4 (105446682): U6 snRNA-associated Sm-like protein LSm4 [K12623]
* lsm5 (593013): U6 snRNA-associated Sm-like protein LSm5 [K12624]
* lsm7 (594039): U6 snRNA-associated Sm-like protein LSm7 [K12626]
* lsm8 (763485): U6 snRNA-associated Sm-like protein LSm8 [K12627]
* 105437086: U4/U6 small nuclear ribonucleoprotein Prp3-like [K12843]
* 575001: U4/U6 small nuclear ribonucleoprotein Prp3 [K12843]
* prpf4 (590747): U4/U6 small nuclear ribonucleoprotein Prp4 [K12662]
* ppih (580627): peptidyl-prolyl cis-trans isomerase H [K09567; EC 5.2.1.8]
* prpf31 (588846): U4/U6 small nuclear ribonucleoprotein Prp31 [K12844]
* 115917922: NHP2-like protein 1 [K12845]
* 587294: NHP2-like protein 1 [K12845]
* snrnp27 (587337): U4/U6.U5 small nuclear ribonucleoprotein 27 kDa protein [K12846]
* usp39 (754452): U4/U6.U5 tri-snRNP-associated protein 2 isoform X1 [K12847]
* sart1 (752590): U4/U6.U5 tri-snRNP-associated protein 1 [K11984]
* zmat2 (580526): zinc finger matrin-type protein 2 [K12848]
* 575824: LOW QUALITY PROTEIN: pre-mRNA-splicing factor 38A [K12849]
* 763151: pre-mRNA-splicing factor 38A [K12849]
* 578114: LOW QUALITY PROTEIN: pre-mRNA-splicing factor 38B [K12850]
* eftud2 (588702): 116 kDa U5 small nuclear ribonucleoprotein component [K12852]
* snrnp200 (586956): U5 small nuclear ribonucleoprotein 200 kDa helicase isoform X1 [K12854; EC 5.6.2.6]
* prpf6 (594068): pre-mRNA-processing factor 6 [K12855]
* prpf8 (577459): pre-mRNA-processing-splicing factor 8 [K12856]
* snrnp40 (578850): U5 small nuclear ribonucleoprotein 40 kDa protein [K12857]
* 584867: probable ATP-dependent RNA helicase DDX23 isoform X1 [K12858; EC 5.6.2.7]
* 754554: probable ATP-dependent RNA helicase DDX23 isoform X1 [K12858; EC 5.6.2.7]
* txnl4a (578262): thioredoxin-like protein 4A [K12859]
* 115918835: pre-mRNA-processing factor 19-like [K10599; EC 2.3.2.27]
* 582924: pre-mRNA-processing factor 19 [K10599; EC 2.3.2.27]
* cdc5l (583936): cell division cycle 5-like protein isoform X1 [K12860]
* bcas2 (576181): pre-mRNA-splicing factor SPF27 [K12861]
* 594479: pleiotropic regulator 1 [K12862]
* 756406: pleiotropic regulator 1 [K12862]
* cwc15 (592411): protein CWC15 homolog A [K12863]
* ctnnbl1 (580938): beta-catenin-like protein 1 [K12864]
* 105439191: heat shock 70 kDa protein IV-like [K03283]
* 115918146: heat shock 70 kDa protein IV-like [K03283]
* 115921031: heat shock 70 kDa protein IV-like [K03283]
* 115929149: heat shock 70 kDa protein IV-like [K03283]
* 115929188: heat shock 70 kDa protein IV-like isoform X1 [K03283]
* 115929209: heat shock 70 kDa protein IV-like [K03283]
* 115929242: heat shock 70 kDa protein IV-like [K03283]
* 115929321: heat shock 70 kDa protein IV-like [K03283]
* 115929375: heat shock 70 kDa protein IV-like [K03283]
* 574568: heat shock 70 kDa protein IV [K03283]
* 574693: heat shock 70 kDa protein IV [K03283]
* 576208: heat shock cognate 71 kDa protein [K03283]
* 576276: heat shock cognate 71 kDa protein [K03283]
* 576642: heat shock 70 kDa protein IV-like [K03283]
* 588537: heat shock 70 kDa protein IV-like [K03283]
* 588698: heat shock 70 kDa protein IV-like [K03283]
* 589653: heat shock 70 kDa protein IV-like [K03283]
* 590300: heat shock 70 kDa protein IV-like [K03283]
* 591598: heat shock 70 kDa protein IV [K03283]
* 592025: heat shock 70 kDa protein IV-like [K03283]
* 752076: heat shock 70 kDa protein IV-like [K03283]
* pqbp1 (764878): polyglutamine-binding protein 1 [K12865]
* wbp11 (586618): WW domain-binding protein 11 [K12866]
* snw1 (590359): SNW domain-containing protein 1 [K06063]
* 115929146: pre-mRNA-splicing factor SYF1-like isoform X1 [K12867]
* 755644: pre-mRNA-splicing factor SYF1 isoform X1 [K12867]
* syf2 (583913): pre-mRNA-splicing factor SYF2 isoform X2 [K12868]
* crnkl1 (100892953): crooked neck-like protein 1 [K12869]
* isy1-rab43 (583676): pre-mRNA-splicing factor ISY1 homolog [K12870]
* ppil1 (575873): peptidyl-prolyl cis-trans isomerase-like 1 [K12733; EC 5.2.1.8]
* ppie (594575): peptidyl-prolyl cis-trans isomerase E [K09564; EC 5.2.1.8]
* 585976: coiled-coil domain-containing protein 12 [K12871]
* 115921757: pre-mRNA-splicing factor RBM22-like [K12872]
* 588322: pre-mRNA-splicing factor RBM22 [K12872]
* bud31 (763471): protein BUD31 homolog [K12873]
* aqr (577627): RNA helicase aquarius isoform X1 [K12874]
* acin1 (591423): apoptotic chromatin condensation inducer in the nucleus isoform X1 [K12875]
* eif4a3 (580266): eukaryotic initiation factor 4A-III [K13025; EC 5.6.2.7]
* 115920634: RNA-binding protein 8A-like [K12876]
* 582486: RNA-binding protein 8A [K12876]
* 586115: protein mago nashi homolog [K12877]
* thoc1 (589021): THO complex subunit 1 [K12878]
* thoc2 (590807): THO complex subunit 2 isoform X1 [K12879]
* thoc3 (577011): THO complex subunit 3 [K12880]
* 115918609: THO complex subunit 4-A-like [K12881]
* 576664: THO complex subunit 4-A [K12881]
* ncbp1 (763805): nuclear cap-binding protein subunit 1 [K12882]
* ncbp2 (581430): nuclear cap-binding protein subunit 2 [K12883]
* SSAP (373473): stage specific activator protein [K12741]
* 575125: heterogeneous nuclear ribonucleoprotein A3 homolog 2 isoform X5 [K12741]
* 577299: LOW QUALITY PROTEIN: heterogeneous nuclear ribonucleoprotein A3 homolog 2 [K12741]
* 592907: heterogeneous nuclear ribonucleoprotein A3 homolog 2 isoform X1 [K12741]
* 580923: RNA-binding motif protein, X chromosome isoform X1 [K12885]
* 100889635: heterogeneous nuclear ribonucleoprotein K isoform X1 [K12886]
* 115918431: heterogeneous nuclear ribonucleoprotein K-like [K12886]
* 576516: heterogeneous nuclear ribonucleoprotein K [K12886]
* 590094: heterogeneous nuclear ribonucleoprotein K [K12886]
* srsf1 (756823): serine/arginine-rich splicing factor 1 [K12890]
* 579811: serine/arginine-rich splicing factor 2 isoform X2 [K12891]
* 580866: serine/arginine-rich splicing factor 2 isoform X5 [K12891]
* 115924018: serine/arginine-rich splicing factor 6-like [K12893]
* 594205: serine/arginine-rich splicing factor 6 isoform X2 [K12893]
* 115930065: serine/arginine-rich splicing factor 3-like isoform X1 [K12896]
* 575368: serine/arginine-rich splicing factor 5 isoform X1 [K12896]
* 579411: serine/arginine-rich splicing factor 7 [K12896]
* 582113: probable splicing factor, arginine/serine-rich 6 [K12896]
* 583598: serine/arginine-rich splicing factor 3 [K12896]
* 584693: serine/arginine-rich splicing factor RSZ21A [K12896]
* 584716: serine/arginine-rich splicing factor 7 isoform X3 [K12896]
* 115927515: transformer-2 protein homolog alpha-like [K12897]
* 592201: transformer-2 protein homolog alpha [K12897]
* 115922320: LOW QUALITY PROTEIN: serine/arginine-rich splicing factor 10-like [K12900]
* 586800: serine/arginine-rich splicing factor 10 [K12900]
